Organism: Crinalium epipsammum PCC 9333. Proteins placed by automatic annotation (unreviewed entries).

Sub-pathway: prephenate from chorismate
Step 1 of 1: chorismate mutase (EC 5.4.99.5). Genes: Cri9333_2573 (K9VZM5)
  chorismate = prephenate [RHEA:13897]

Pathway: prephenate biosynthesis (metabolic intermediate biosynthesis) in Crinalium epipsammum PCC 9333.
